Organism: Loa loa. Proteins placed by automatic annotation (unreviewed entries).

Other members. Genes: LOAG_10544 (A0A1I7V6R2)

Pathway: L-cysteine biosynthesis (amino-acid biosynthesis) in Loa loa.
